NAD(+) biosynthesis in Brachyspira suanatina

Class: Cofactor biosynthesis. Proteins placed by automatic annotation (unreviewed entries).

Sub-pathway: nicotinate D-ribonucleotide from nicotinate
Step 1 of 1: nicotinate phosphoribosyltransferase (EC 6.3.4.21). Genes: pncB (BRSU_2200, A0A0G4K9Z5)
  5-phospho-alpha-D-ribose 1-diphosphate + nicotinate + ATP + H2O = nicotinate beta-D-ribonucleotide + ADP + phosphate + diphosphate [RHEA:36163]

Sub-pathway: deamido-NAD(+) from nicotinate D-ribonucleotide
Step 1 of 1: nicotinate-nucleotide adenylyltransferase (EC 2.7.7.18). Genes: nadD (BRSU_1057, A0A0G4K6X9)
  nicotinate beta-D-ribonucleotide + ATP + H(+) = deamido-NAD(+) + diphosphate [RHEA:22860]

Sub-pathway: NAD(+) from deamido-NAD(+) (L-Gln route)
Step 1 of 1: NAD(+) synthase (glutamine-hydrolyzing) (EC 6.3.5.1). Genes: nadE (BRSU_1205, A0A0G4K6E1)
  deamido-NAD(+) + L-glutamine + ATP + H2O = L-glutamate + AMP + diphosphate + NAD(+) + H(+) [RHEA:24384]
